Lrit3
Organism: Mus musculus (translated from human by orthology)
Evidence: text mining, prediction, high-throughput screens or automatic expansion of pathway diagrams; not curated as such by hand
Identifier: W8DXL4
Protein name: Leucine-rich repeat, immunoglobulin-like domain and transmembrane domain-containing protein 3

Text-mined or predicted regulation:
- Transcription factors without a cited paper, each regulates transcription of Lrit3: Ctcf [PAZAR, DoRothEA confidence D]